DTMP biosynthesis via salvage pathway in Ictalurus punctatus

Class: Pyrimidine metabolism. Proteins placed by automatic annotation (unreviewed entries).

Sub-pathway: dTMP from thymine
Step 1 of 2: thymidine phosphorylase (EC 2.4.2.4); pyrimidine-nucleoside phosphorylase (EC 2.4.2.2). Genes: tymp (A0A2D0T2P6)
  thymidine + phosphate = 2-deoxy-alpha-D-ribose 1-phosphate + thymine [RHEA:16037]
